Protein biosynthesis > organelle machinery > mitochondrial ribosome biogenesis > small ribosomal subunit proteome > component mS33
Manihot esculenta, MapMan bin assignment (MapMan store resource 540)

Identifier: 17.6.1.3.23
Parent bin: Protein biosynthesis > organelle machinery > mitochondrial ribosome biogenesis > small ribosomal subunit proteome

Genes assigned to this bin (1):
- LOC110610762 (uncharacterized LOC110610762)
